L-methionine biosynthesis via salvage pathway in Thermolongibacillus altinsuensis

Class: Amino-acid biosynthesis. Proteins placed by automatic annotation (unreviewed entries).

Sub-pathway: S-methyl-5-thio-alpha-D-ribose 1-phosphate from S-methyl-5'-thioadenosine (hydrolase route)
Step 1 of 2: adenosylhomocysteine nucleosidase (EC 3.2.2.9); methylthioadenosine nucleosidase (EC 3.2.2.16). Genes: mtnN (EDD69_103253, A0A4R1QIW0)
  S-methyl-5'-thioadenosine + H2O = 5-(methylsulfanyl)-D-ribose + adenine [RHEA:13617]
  5'-deoxyadenosine + H2O = 5-deoxy-D-ribose + adenine [RHEA:29859]
  S-adenosyl-L-homocysteine + H2O = S-(5-deoxy-D-ribos-5-yl)-L-homocysteine + adenine [RHEA:17805]
Step 2 of 2: S-methyl-5-thioribose kinase (EC 2.7.1.100). Genes: mtnK (EDD69_10784, A0A4R1QDE8)
  5-(methylsulfanyl)-D-ribose + ATP = 5-(methylsulfanyl)-alpha-D-ribose 1-phosphate + ADP + H(+) [RHEA:22312]

Sub-pathway: L-methionine from S-methyl-5-thio-alpha-D-ribose 1-phosphate
Step 1 of 6: S-methyl-5-thioribose-1-phosphate isomerase (EC 5.3.1.23). Genes: mtnA (EDD69_10785, A0A4R1QDD9)
  5-(methylsulfanyl)-alpha-D-ribose 1-phosphate = 5-(methylsulfanyl)-D-ribulose 1-phosphate [RHEA:19989]
Step 2 of 6: methylthioribulose 1-phosphate dehydratase (EC 4.2.1.109). Genes: mtnB (EDD69_10777, A0A4R1QFL4)
  5-(methylsulfanyl)-D-ribulose 1-phosphate = 5-methylsulfanyl-2,3-dioxopentyl phosphate + H2O [RHEA:15549]
Step 3 of 6: 2,3-diketo-5-methylthiopentyl-1-phosphate enolase (EC 5.3.2.5). Genes: mtnW (EDD69_10779, A0A4R1QHB6)
  5-methylsulfanyl-2,3-dioxopentyl phosphate = 2-hydroxy-5-methylsulfanyl-3-oxopent-1-enyl phosphate [RHEA:18769]
Step 4 of 6: 2-hydroxy-3-keto-5-methylthiopentenyl-1-phosphate phosphatase (EC 3.1.3.87). Genes: mtnX (EDD69_10778, A0A4R1QLU0)
  2-hydroxy-5-methylsulfanyl-3-oxopent-1-enyl phosphate + H2O = 1,2-dihydroxy-5-(methylsulfanyl)pent-1-en-3-one + phosphate [RHEA:14481]
Step 5 of 6: acireductone dioxygenase (Fe(2+)-requiring) (EC 1.13.11.54); acireductone dioxygenase (Ni(2+)-requiring) (EC 1.13.11.53). Genes: mtnD (EDD69_10776, A0A4V2QA83)
  1,2-dihydroxy-5-(methylsulfanyl)pent-1-en-3-one + O2 = 4-methylsulfanyl-2-oxobutanoate + formate + 2 H(+) [RHEA:24504]
  1,2-dihydroxy-5-(methylsulfanyl)pent-1-en-3-one + O2 = 3-(methylsulfanyl)propanoate + CO + formate + 2 H(+) [RHEA:14161]
